Organism: Anthoceros agrestis
Source: MapMan bin assignment (PLAZA 5.0)

Genes assigned to this bin (1):
- AagrBONN_evm.TU.Sc2ySwM_117.3281

MapMan bin: Coenzyme metabolism > chlorophyll metabolism > chlorophyll biosynthesis > Mg-protoporphyrin IX monomethylester cyclase complex > scaffolding component LCAA
Identifier: 7.13.1.3.2
Parent bin: Coenzyme metabolism > chlorophyll metabolism > chlorophyll biosynthesis > Mg-protoporphyrin IX monomethylester cyclase complex
